Ribosome - Streptomyces tubbatahanensis
KEGG pathway stub03010
Organism: Streptomyces tubbatahanensis (Prokaryotes > Bacteria > Actinomycetota > Streptomyces)
Derived from the reference map by orthology, which does not show that the pathway is active here.
Class: Genetic Information Processing > Translation

## Genes
- rpsA (MMF93_07795): 30S ribosomal protein S1 [K02945]
- rpsB (MMF93_24565): 30S ribosomal protein S2 [K02967]
- rpsC (MMF93_19775): 30S ribosomal protein S3 [K02982]
- rpsD (MMF93_05175): 30S ribosomal protein S4 [K02986]
- rpsD (MMF93_19880): 30S ribosomal protein S4 [K02986]
- rpsE (MMF93_19830): 30S ribosomal protein S5 [K02988]
- rpsF (MMF93_16570): 30S ribosomal protein S6 [K02990]
- rpsG (MMF93_19660): 30S ribosomal protein S7 [K02992]
- rpsH (MMF93_19815): 30S ribosomal protein S8 [K02994]
- rpsI (MMF93_19925): 30S ribosomal protein S9 [K02996]
- rpsJ (MMF93_19740): 30S ribosomal protein S10 [K02946]
- rpsK (MMF93_19875): 30S ribosomal protein S11 [K02948]
- rpsL (MMF93_19655): 30S ribosomal protein S12 [K02950]
- rpsM (MMF93_19870): 30S ribosomal protein S13 [K02952]
- rpsN (MMF93_04805): 30S ribosomal protein S14 [K02954]
- MMF93_19810: type Z 30S ribosomal protein S14 [K02954]
- rpsO (MMF93_24900): 30S ribosomal protein S15 [K02956]
- rpsP (MMF93_24485): 30S ribosomal protein S16 [K02959]
- rpsQ (MMF93_19790): 30S ribosomal protein S17 [K02961]
- rpsR (MMF93_04830): 30S ribosomal protein S18 [K02963]
- rpsR (MMF93_16560): 30S ribosomal protein S18 [K02963]
- rpsS (MMF93_19765): 30S ribosomal protein S19 [K02965]
- rpsT (MMF93_10950): 30S ribosomal protein S20 [K02968]
- rplA (MMF93_19620): 50S ribosomal protein L1 [K02863]
- rplB (MMF93_19760): 50S ribosomal protein L2 [K02886]
- rplC (MMF93_19745): 50S ribosomal protein L3 [K02906]
- rplD (MMF93_19750): 50S ribosomal protein L4 [K02926]
- rplE (MMF93_19805): 50S ribosomal protein L5 [K02931]
- rplF (MMF93_19820): 50S ribosomal protein L6 [K02933]
- rplL (MMF93_19635): 50S ribosomal protein L7/L12 [K02935]
- rplI (MMF93_16555): 50S ribosomal protein L9 [K02939]
- rplJ (MMF93_19630): 50S ribosomal protein L10 [K02864]
- rplK (MMF93_19615): 50S ribosomal protein L11 [K02867]
- rplM (MMF93_19920): 50S ribosomal protein L13 [K02871]
- rplN (MMF93_19795): 50S ribosomal protein L14 [K02874]
- rplO (MMF93_19840): 50S ribosomal protein L15 [K02876]
- rplP (MMF93_19780): 50S ribosomal protein L16 [K02878]
- rplQ (MMF93_19890): 50S ribosomal protein L17 [K02879]
- rplR (MMF93_19825): 50S ribosomal protein L18 [K02881]
- rplS (MMF93_24505): 50S ribosomal protein L19 [K02884]
- rplT (MMF93_05655): 50S ribosomal protein L20 [K02887]
- rplU (MMF93_11095): 50S ribosomal protein L21 [K02888]
- rplV (MMF93_19770): 50S ribosomal protein L22 [K02890]
- rplW (MMF93_19755): 50S ribosomal protein L23 [K02892]
- rplX (MMF93_19800): 50S ribosomal protein L24 [K02895]
- MMF93_13770: 50S ribosomal protein L25/general stress protein Ctc [K02897]
- rpmA (MMF93_11090): 50S ribosomal protein L27 [K02899]
- rpmB (MMF93_24300): 50S ribosomal protein L28 [K02902]
- rpmB (MMF93_04810): 50S ribosomal protein L28 [K02902]
- rpmC (MMF93_19785): 50S ribosomal protein L29 [K02904]
- rpmD (MMF93_19835): 50S ribosomal protein L30 [K02907]
- rpmE (MMF93_22940): 50S ribosomal protein L31 [K02909]
- MMF93_04820: type B 50S ribosomal protein L31 [K02909]
- rpmF (MMF93_24335): 50S ribosomal protein L32 [K02911]
- rpmF (MMF93_04835): 50S ribosomal protein L32 [K02911]
- rpmG (MMF93_04815): 50S ribosomal protein L33 [K02913]
- rpmG (MMF93_19560): 50S ribosomal protein L33 [K02913]
- rpmH (MMF93_16700): 50S ribosomal protein L34 [K02914]
- rpmI (MMF93_05660): 50S ribosomal protein L35 [K02916]
- rpmJ (MMF93_19865): 50S ribosomal protein L36 [K02919]
- MMF93_13210: 16S ribosomal RNA [K01977]
- MMF93_18795: 23S ribosomal RNA [K01980]
